Fatty acid oxidation in Eubacterium pyruvativorans KHPC4
Subsystem of AGORA2 Eubacterium pyruvativorans KHPC4, a genome-scale metabolic model of Eubacterium pyruvativorans KHPC4, version 2.01. It holds 8 reactions and 5 genes.

1. acetyl-CoA C-acyltransferase (butanoyl-CoA) (r), EC 2.3.1.16
   Acetyl-CoA + Butanoyl-CoA <=> 3-Oxohexanoyl-CoA + CoA  (cytosol)
   Genes: (BM268_RS04400 or BM268_RS07265) or (BM268_RS04400 or BM268_RS07265)

2. acetyl-CoA C-acyltransferase (hexanoyl-CoA) (r), EC 2.3.1.16
   Acetyl-CoA + Hexanoyl-CoA (n-C6:0CoA) <=> 3-Oxooctanoyl-CoA + CoA  (cytosol)
   Genes: BM268_RS07265 or BM268_RS04400

3. acetyl-CoA C-acyltransferase (octanoyl-CoA) (r), EC 2.3.1.16
   Acetyl-CoA + Octanoyl-CoA (n-C8:0CoA) <=> 3-Oxodecanoyl-CoA + CoA  (cytosol)
   Genes: BM268_RS07265 or BM268_RS04400

4. acetyl-CoA C-acyltransferase (decanoyl-CoA) (r), EC 2.3.1.16
   Acetyl-CoA + Decanoyl-CoA (n-C10:0CoA) <=> 3-Oxododecanoyl-CoA + CoA  (cytosol)
   Genes: BM268_RS04400 or BM268_RS07265

5. acetyl-CoA C-acyltransferase (dodecanoyl-CoA) (r), EC 2.3.1.16
   Acetyl-CoA + Dodecanoyl-CoA (n-C12:0CoA) <=> 3-Oxotetradecanoyl-CoA + CoA  (cytosol)
   Genes: BM268_RS07265 or BM268_RS04400

6. acetyl-CoA C-acyltransferase (tetradecanoyl-CoA) (r), EC 2.3.1.16
   Acetyl-CoA + Tetradecanoyl-CoA (n-C14:0CoA) <=> 3-oxopalmitoyl-CoA(4-) + CoA  (cytosol)
   Genes: BM268_RS04400 or BM268_RS07265

7. Acetyl Coenzyme A Acp Transacylase, EC 2.3.1.38
   acyl carrier protein + Acetyl-CoA <=> Acetyl-ACP + CoA  (cytosol)
   Genes: BM268_RS00210 and BM268_RS00235

8. Malonyl Coenzyme A-Acp Transacylase, EC 2.3.1.85
   acyl carrier protein + Malonyl-CoA <=> CoA + Malonyl-[acyl-carrier protein]  (cytosol)
   Genes: BM268_RS00225